Organism: Legionella israelensis. Proteins placed by automatic annotation (unreviewed entries).

Sub-pathway: CMP-3-deoxy-D-manno-octulosonate from 3-deoxy-D-manno-octulosonate and CTP
Step 1 of 1: 3-deoxy-manno-octulosonate cytidylyltransferase (EC 2.7.7.38). Genes: kdsB (Lisr_1915, A0A0W0VIC9)
  3-deoxy-alpha-D-manno-oct-2-ulosonate + CTP = CMP-3-deoxy-beta-D-manno-octulosonate + diphosphate [RHEA:23448]

Pathway: CMP-3-deoxy-D-manno-octulosonate biosynthesis (nucleotide-sugar biosynthesis) in Legionella israelensis.
